1816691.3 (emmamglass/ProbioticsAndWomensHealth): Exchange and demand reactions
Organism: Cohnella massiliensis
42 reactions.

Boundary reactions, extracellular, both ways: Thiamin; Fe2+; PAN; Mn2+; Cl-; Pyridoxol; Oxaloacetate; L-Methionine; L-Proline; BIOT; K+; L-Phenylalanine; L-Tyrosine; L-Leucine; Co2+; Citrate; Ca2+; L-Valine; Riboflavin; Phosphate; Na+; Thyminose; L-Tryptophan; Mg; Citrulline; H+; H2O; L-Alanine; L-Arginine; L-Asparagine; L-Aspartate; L-Cysteine; L-Glutamine; L-Glutamate; Glycine; L-Histidine; L-Isoleucine; L-Lysine; L-Serine; L-Threonine; D-Glucose.
Boundary reactions, cytosol, leaves the system: Biomass.